Organism: Neisseria chenwenguii. Proteins placed by automatic annotation (unreviewed entries).

Sub-pathway: protoheme from protoporphyrin-IX
Step 1 of 1: protoporphyrin ferrochelatase (EC 4.98.1.1); coproporphyrin ferrochelatase (EC 4.99.1.9). Genes: hemH (BG910_08165, A0A220S2U2)
  heme b + 2 H(+) = protoporphyrin IX + Fe(2+) [RHEA:22584]
  Fe-coproporphyrin III + 2 H(+) = coproporphyrin III + Fe(2+) [RHEA:49572]

Not placed at a step:
Other members. Genes: BG910_00740 (A0A220RZR2)

Pathway: protoheme biosynthesis (porphyrin-containing compound metabolism) in Neisseria chenwenguii.
